L-proline degradation into L-glutamate in Caulochytrium protostelioides

Class: Amino-acid degradation. Proteins placed by automatic annotation (unreviewed entries).

Sub-pathway: L-glutamate from L-proline
Step 2 of 2: L-glutamate gamma-semialdehyde dehydrogenase (EC 1.2.1.88). Genes: CXG81DRAFT_11390 (A0A4P9X9B1)
  L-glutamate 5-semialdehyde + NAD(+) + H2O = L-glutamate + NADH + 2 H(+) [RHEA:30235]
